# Biosynthesis of unsaturated fatty acids - Tsukamurella sp. PLM1
KEGG pathway tsd01040
Organism: Tsukamurella sp. PLM1 (Prokaryotes > Bacteria > Actinomycetota > Tsukamurella)
The steps and any description are KEGG's general ones. This genome's genes are matched to them by orthology.
Class: Metabolism > Lipid metabolism

[Reactions]
* (6Z,9Z,12Z,15Z,18Z,21Z)-Tetracosahexaenoyl-CoA => (2E,6Z,9Z,12Z,15Z,18Z,21Z)-Tetracosaheptaenoyl-CoA. (6Z,9Z,12Z,15Z,18Z,21Z)-Tetracosahexaenoyl-CoA + Oxygen <=> (2E,6Z,9Z,12Z,15Z,18Z,21Z)-Tetracosaheptaenoyl-CoA + Hydrogen peroxide (R07934, EC 1.3.3.6). Catalysed by acyl-CoA oxidase: MTP03_05730.
* (6Z,9Z,12Z,15Z,18Z)-Tetracosapentaenoyl-CoA => (2E,6Z,9Z,12Z,15Z,18Z)-Tetracosahexaenoyl-CoA. (6Z,9Z,12Z,15Z,18Z)-Tetracosapentaenoyl-CoA + Oxygen <=> (2E,6Z,9Z,12Z,15Z,18Z)-Tetracosahexaenoyl-CoA + Hydrogen peroxide (R07950, EC 1.3.3.6). Catalysed by acyl-CoA oxidase: MTP03_05730.
* Palmitoyl-CoA => Hexadecanoic acid. Palmitoyl-CoA + H2O <=> CoA + Hexadecanoic acid (R01274, EC 3.1.2.20). Catalysed by acyl-CoA thioesterase II: MTP03_27880, MTP03_21260.
* Octadecanoyl-[acyl-carrier protein] => Oleoyl-[acyl-carrier protein]. Octadecanoyl-[acyl-carrier protein] + 2 Reduced ferredoxin + Oxygen + 2 H+ <=> Oleoyl-[acyl-carrier protein] + 2 Oxidized ferredoxin + 2 H2O (R03370, EC 1.14.19.2). Catalysed by acyl-[acyl-carrier protein] desaturase: MTP03_39920, MTP03_46060, MTP03_22390; acyl-[acyl-carrier protein] desaturase: MTP03_10860.
* Links Stearoyl-CoA and Oleoyl-CoA. Stearoyl-CoA + NADPH + H+ + Oxygen <=> Oleoyl-CoA + NADP+ + 2 H2O (R12048, EC 1.14.19.-). Catalysed by NADPH-dependent stearoyl-CoA 9-desaturase: desA3_1 (MTP03_36180), MTP03_36190, desA3_2 (MTP03_36200), MTP03_02560; stearoyl-CoA 9-desaturase NADPH oxidoreductase: MTP03_36210, MTP03_02550.
